N-acetylneuraminate metabolism in Allostigmatella aurantiaca

Class: Amino-sugar metabolism. Proteins placed by automatic annotation (unreviewed entries).

Other members. Genes: SAMN05444354_1294 (A0A1H8DC61)
